Arginine biosynthesis - Streptomyces phaeolivaceus
KEGG pathway sphv00220
Organism: Streptomyces phaeolivaceus (Prokaryotes > Bacteria > Actinomycetota > Streptomyces)
Projected from a reference pathway through KEGG orthologs, so not all of it need apply to this organism.
Class: Metabolism > Amino acid metabolism

## Ornithine-ammonia cycle (module M00978, complete in this genome)
1) Ammonia => L-Glutamine. ATP + L-Glutamate + Ammonia <=> ADP + Orthophosphate + L-Glutamine (R00253, EC 6.3.1.2). Catalysed by glutamine synthetase: F9278_07650, glnA (F9278_11360), F9278_11415, F9278_11590, F9278_27660, glnT (F9278_28570).
2) L-Glutamine => Carbamoyl phosphate. 2 ATP + L-Glutamine + HCO3- + H2O <=> 2 ADP + Orthophosphate + L-Glutamate + Carbamoyl phosphate (R00575, EC 6.3.5.5). Catalysed by carbamoyl-phosphate synthase large subunit: carB (F9278_06885); carbamoyl-phosphate synthase small subunit: carA (F9278_06890).
3) Carbamoyl phosphate => L-Citrulline. Carbamoyl phosphate + L-Ornithine <=> Orthophosphate + L-Citrulline (R01398, EC 2.1.3.3). Catalysed by ornithine carbamoyltransferase: argF (F9278_19860), F9278_28265, argF (F9278_37170).
4) L-Citrulline => N-(L-Arginino)succinate. ATP + L-Citrulline + L-Aspartate <=> AMP + Diphosphate + N-(L-Arginino)succinate (R01954, EC 6.3.4.5). Catalysed by argininosuccinate synthase: argG (F9278_25000).
5) N-(L-Arginino)succinate => L-Arginine. N-(L-Arginino)succinate <=> Fumarate + L-Arginine (R01086, EC 4.3.2.1). Catalysed by argininosuccinate lyase: argH (F9278_07365).
6) L-Arginine => CO2 + Ammonia. L-Arginine + 2 H2O <=> L-Ornithine + CO2 + 2 Ammonia (R13308, EC 3.5.3.27). Catalysed by arginine dihydrolase: F9278_05675.

## Ornithine biosynthesis, glutamate => ornithine (module M00028, complete in this genome)
1) L-Glutamate => N-Acetyl-L-glutamate. Acetyl-CoA + L-Glutamate <=> CoA + N-Acetyl-L-glutamate (R00259, EC 2.3.1.1). Catalysed by amino-acid N-acetyltransferase: F9278_29190; glutamate N-acetyltransferase / amino-acid N-acetyltransferase: argJ (F9278_07410); N-acetylglutamate synthase: F9278_32750.
2) N-Acetyl-L-glutamate => N-Acetyl-L-glutamate 5-phosphate. ATP + N-Acetyl-L-glutamate <=> ADP + N-Acetyl-L-glutamate 5-phosphate (R02649, EC 2.7.2.8). Catalysed by acetylglutamate kinase: argB (F9278_07405).
3) N-Acetyl-L-glutamate 5-phosphate => N-Acetyl-L-glutamate 5-semialdehyde. N-Acetyl-L-glutamate 5-semialdehyde + Orthophosphate + NADP+ <=> N-Acetyl-L-glutamate 5-phosphate + NADPH + H+ (R03443, EC 1.2.1.38). Catalysed by N-acetyl-gamma-glutamyl-phosphate reductase: F9278_07415.
4) N-Acetyl-L-glutamate 5-semialdehyde => N-Acetylornithine. N-Acetylornithine + 2-Oxoglutarate <=> N-Acetyl-L-glutamate 5-semialdehyde + L-Glutamate (R02283, EC 2.6.1.11). Catalysed by acetylornithine/N-succinyldiaminopimelate aminotransferase: F9278_07400.
5) N-Acetylornithine <=> L-Ornithine. N-Acetylornithine + L-Glutamate <=> L-Ornithine + N-Acetyl-L-glutamate (R02282, EC 2.3.1.35). Catalysed by glutamate N-acetyltransferase / amino-acid N-acetyltransferase: argJ.

## Further reactions
- L-Arginine => L-Ornithine + Urea. L-Arginine + H2O <=> L-Ornithine + Urea (R00551, EC 3.5.3.1). Catalysed by arginase: F9278_39570.
- L-Glutamate <=> Ammonia. L-Glutamate + NAD+ + H2O <=> 2-Oxoglutarate + Ammonia + NADH + H+ (R00243, EC 1.4.1.2, 1.4.1.3). Catalysed by glutamate dehydrogenase (NAD(P)+): F9278_40880; glutamate dehydrogenase: F9278_18350.
- Ammonia <=> Carbamoyl phosphate. ATP + Ammonia + HCO3- <=> ADP + Carbamoyl phosphate + H2O (R00150, EC 2.7.2.2). Catalysed by carbamate kinase: F9278_19870.
- L-Glutamate <=> Ammonia. L-Glutamate + NADP+ + H2O <=> 2-Oxoglutarate + Ammonia + NADPH + H+ (R00248, EC 1.4.1.3). Catalysed by glutamate dehydrogenase (NAD(P)+): F9278_40880.
- L-Arginine <=> L-Citrulline. L-Arginine + H2O <=> L-Citrulline + Ammonia (R00552, EC 3.5.3.6). Catalysed by arginine deiminase: F9278_19855, F9278_37165.
- L-Glutamine => Ammonia. L-Glutamine + H2O <=> L-Glutamate + Ammonia (R00256, EC 3.5.1.2, 6.3.5.5). Catalysed by glutaminase: F9278_02885; carbamoyl-phosphate synthase large subunit: carB; carbamoyl-phosphate synthase small subunit: carA; phosphoribosylformylglycinamidine synthase subunit PurQ / glutaminase: purQ (F9278_22795).
- Urea <=> Urea-1-carboxylate. ATP + Urea + HCO3- <=> ADP + Orthophosphate + Urea-1-carboxylate (R00774, EC 6.3.4.6). Catalysed by urea/guanidine carboxylase: F9278_07770.
- Urea-1-carboxylate => CO2. Urea-1-carboxylate + H2O <=> 2 CO2 + 2 Ammonia (R00005, EC 3.5.1.54). Catalysed by allophanate hydrolase: atzF (F9278_07775).
- Urea => Ammonia + HCO3-. Urea + 2 H2O <=> HCO3- + 2 Ammonia (R13420, EC 3.5.1.5). Catalysed by urease subunit alpha: F9278_05735; urease subunit beta: F9278_05740; urease subunit gamma: F9278_05745.
- 2-Oxoglutarate => L-Glutamate. L-Alanine + 2-Oxoglutarate <=> Pyruvate + L-Glutamate (R00258, EC 2.6.1.2). Catalysed by alanine-synthesizing transaminase: F9278_32140, F9278_39065.
- 2-Oxoglutarate => L-Glutamate. L-Aspartate + 2-Oxoglutarate <=> Oxaloacetate + L-Glutamate (R00355, EC 2.6.1.1). Catalysed by aspartate aminotransferase: F9278_30475.

## Modules complete in this genome
- Ornithine biosynthesis, glutamate => ornithine (M00028)
- Arginine biosynthesis, ornithine => arginine (M00844)
- Ornithine-ammonia cycle (M00978)
